Path2Models BMID000000141736: Atrazine degradation
Organism: Sclerotinia sclerotiorum (strain ATCC 18683 / 1980 / Ss-1)
1 reaction and 1 gene.
The model assigns no subsystems; reactions are grouped by the KEGG pathway of their KEGG reaction, so a group may be only a fragment of its pathway. Arrows are two-way because the pipeline did not curate directions.

1. Urea amidohydrolase, EC 3.5.1.5
   2 H(+) + urea + H2O <-> CO(2) + 2 NH4(+)  (intracellular)
   Genes: SS1G_05795